EMBL GEMs Mesorhizobium alhagi CCNWXJ12 2: Lipids
Organism: Mesorhizobium alhagi CCNWXJ12 2
6 reactions and 4 genes.
The model file names no subsystems; reactions are grouped by the subsystem or pathway that their identifiers have in BiGG, VMH, KEGG or MetaCyc, so a group may be only a fragment of its pathway.

1. Acetyl CoA C acyltransferase  decanoyl CoA, EC 2.3.1.16
   Acetyl-CoA + Decanoyl CoA ⇌ 3-Oxododecanoyl-CoA + Coenzyme A  (cytosol)

2. Acetyl CoA C acyltransferase  dodecanoyl CoA
   Acetyl-CoA + Dodecanoyl CoA n C120CoA ⇌ 3-Oxotetradecanoyl-CoA + Coenzyme A  (cytosol)

3. Acyl CoA dehydrogenase  2 methylbutnoyl CoA, EC 1.3.99.2
   O2 + 2 2-Methylbutanoyl-CoA → 2 H2O + 2 Trans-2-Methylbut-2-enoyl-CoA  (cytosol)
   Genes: WP_008836032.1 or WP_008836875.1

4. Acyl CoA dehydrogenase  decanoyl CoA, EC 1.1.1, 1.3.99.3
   Nicotinamide adenine dinucleotide + Decanoyl CoA ⇌ Trans-Dec-2-enoyl-CoA + H+ + Nicotinamide adenine dinucleotide - reduced  (cytosol)
   Genes: WP_008836875.1

5. Acyl CoA dehydrogenase  dodecanoyl CoA
   Nicotinamide adenine dinucleotide + Dodecanoyl CoA n C120CoA ⇌ H+ + Nicotinamide adenine dinucleotide - reduced + Trans Dodec 2 enoyl CoA  (cytosol)
   Genes: WP_008836875.1

6. B-ketoacyl synthetase (n-C14:0), EC 2.3.1.41
   Acetyl-CoA + 17 H+ + 6 Malonyl-CoA + 12 Nicotinamide adenine dinucleotide phosphate - reduced → 6 CO2 + 7 Coenzyme A + 5 H2O + 12 Nicotinamide adenine dinucleotide phosphate + Tetradecanoate (n-C14:0)  (cytosol)
   Genes: WP_008834296.1 and WP_008836702.1